Organism: Sporosarcina psychrophila DSM 6497, genome GCF_001590685.1 (Bacilli); 12 of 14 orthologous groups of one pathway present.

- GlnS, Glutamyl-tRNA synthetase (COG0008; EC 6.1.1.17): AZE41_RS01325 (WP_067204691.1, 487 aa)
- HemA, Glutamyl-tRNA reductase (COG0373; EC 1.2.1.70): AZE41_RS08555 (WP_067208065.1, 454 aa)
- HemL, Glutamate-1-semialdehyde aminotransferase (COG0001; EC 5.4.3.8): AZE41_RS03730 (WP_067213828.1, 434 aa), AZE41_RS08580 (WP_082786534.1, 430 aa)
- HemB, Delta-aminolevulinic acid dehydratase (porphobilinogen synthase) (COG0113; EC 4.2.1.24): AZE41_RS08575 (WP_082786533.1, 326 aa)
- HemC, Porphobilinogen deaminase (COG0181; EC 2.5.1.61): AZE41_RS08565 (WP_067208071.1, 309 aa)
- HemD, Uroporphyrinogen-III synthase (COG1587; EC 4.2.1.75): AZE41_RS08570 (WP_067208073.1, 252 aa)
- HemE, Uroporphyrinogen-III decarboxylase (COG0407; EC 4.1.1.37): AZE41_RS02765 (WP_067205365.1, 343 aa), AZE41_RS17415 (WP_067212102.1, 346 aa)
- HemN, Coproporphyrinogen III oxidase, SAM-dependent (COG0635; EC 1.3.98.3): AZE41_RS03990 (WP_067205904.1, 501 aa), AZE41_RS09145 (WP_067208341.1, 377 aa)
- FldA, Protoporphyrinogen IX dehydrogenase (menaquionone) (COG0716; EC 1.3.5.3): AZE41_RS20275 (WP_067213478.1, 146 aa)
- HemY, Protoporphyrinogen IX oxidase (COG1232; EC 1.3.3.4): AZE41_RS17405 (WP_067212092.1, 475 aa)
- HemH, Protoheme ferro-lyase (ferrochelatase) (COG0276; EC 4.99.1.1): AZE41_RS17410 (WP_067212099.1, 310 aa)
- CysG2, Siroheme synthase (precorrin-2 oxidase/ferrochelatase domain) (COG1648; EC 1.3.1.76): AZE41_RS10475 (WP_067208962.1, 207 aa)
Not found in this genome: HemF (COG0408), HemJ (COG1981)

Pathway or system: Heme biosynthesis.
